GABA shunt II

Organism: Manihot esculenta
Source: CassavaCyc enzyme list, placed on PMN pathways by enzyme name (computationally predicted pathway/genome database)
The source copy stores no step order; order and directions below are inferred from shared metabolites.

Identifier: PWY-8346
Pathway class: 4-Aminobutanoate Degradation; L-glutamate Degradation
Sub-pathways: 4-aminobutanoate degradation I
Expected taxonomic range: Viridiplantae; Cyanobacteriota

Steps:
1. L-glutamate + H+ => 4-aminobutanoate + CO2 (EC 4.1.1.15; GLUTDECARBOX-RXN)
   enzyme: glutamate decarboxylase A, encoded by Manes.06G000800, Manes.17G091400, Manes.01G122200, Manes.01G122400, Manes.02G080400
[4-aminobutanoate degradation I]
2. 4-aminobutanoate + 2-oxoglutarate => succinate semialdehyde + L-glutamate (EC 2.6.1.19; GABATRANSAM-RXN)
   enzyme: 4-aminobutyrate aminotransferase, encoded by Manes.08G069100
3. succinate semialdehyde + H2O + NAD+ => succinate + NADH + 2 H+ (EC 1.2.1.24; SUCCINATE-SEMIALDEHYDE-DEHYDROGENASE-RXN)
   enzyme: succinate semialdehyde dehydrogenase (NAD+), encoded by Manes.16G048100
4. 2 L-glutamate + 2 oxidized ferredoxin [iron-sulfur] cluster <=> 2-oxoglutarate + L-glutamine + 2 reduced ferredoxin [iron-sulfur] cluster + 2 H+ (EC 1.4.7.1; GLUTAMATE-SYNTHASE-FERREDOXIN-RXN)
   enzyme: glutamate synthase (ferredoxin), encoded by Manes.09G005600

Genes (8): Manes.06G000800, Manes.17G091400, Manes.01G122200, Manes.01G122400, Manes.02G080400, Manes.08G069100, Manes.16G048100, Manes.09G005600
